One subsystem of EMBL GEMs Prosthecomicrobium hirschii 16, a genome-scale metabolic model of Prosthecomicrobium hirschii 16: 8 reactions and 10 genes.
The model file names no subsystems; reactions are grouped by the subsystem or pathway that their identifiers have in BiGG, VMH, KEGG or MetaCyc, so a group may be only a fragment of its pathway.

reaction | equation | compartment | EC | gene rule | PMID
Acetate kinase | Acetate + ATP ⇌ Acetyl phosphate + ADP | cytosol | 2.7.2.15 | WP_054358879.1 | -
Phosphotransacetylase | Acetyl-CoA + Phosphate ⇌ Acetyl phosphate + CoA | cytosol | 2.3.1.8 | WP_054358732.1 | -
Acetyl-CoA synthetase | Acetate + ATP + CoA → Acetyl-CoA + AMP + Diphosphate | cytosol | 6.2.1.1 | WP_054359311.1 or WP_054360171.1 or WP_054360854.1 or (WP_054360052.1 and WP_054360171.1) | -
Aldose reductase (acetol) | Acetol + H+ + NADPH → (S)-Propane-1,2-diol + NADP+ | cytosol | - | - | -
D-lactate dehydrogenase | D-Lactate + NAD+ ⇌ H+ + NADH + Pyruvate | cytosol | 1.1.1.28 | - | -
Oxaloacetate decarboxylase | H+ + Oxaloacetate → CO2 + Pyruvate | cytosol | 4.1.1.3 | WP_054360344.1 | -
Alcohol dehydrogenase  reverse rxn  acetaldehyde   ethanol | Acetaldehyde + H+ + NADH → Ethanol + NAD+ | cytosol | 1.1.1.71 | WP_054360565.1 or WP_054361230.1 | -
Alcohol dehydrogenase (ethanol) | Ethanol + NAD+ ⇌ Acetaldehyde + H+ + NADH | cytosol | 1.1.1.71 | WP_054359753.1 or WP_054360565.1 or WP_054361230.1 | -

Subsystem: Pyruvate metabolism